# Clade-specific metabolism > Brassicaceae > glucosinolate degradation > nitrilase

Organism: Carpinus fangiana
Source: MapMan bin assignment (PLAZA 5.0)

Genes assigned to this bin (2):
- Cfa009980
- Cfa016654

Identifier: 30.1.2.5
Parent bin: Clade-specific metabolism > Brassicaceae > glucosinolate degradation
